Pathway: Ribosome biogenesis in eukaryotes - Puntigrus tetrazona (Sumatra barb)
KEGG pathway ptet03008
Organism: Puntigrus tetrazona (Sumatra barb) (Eukaryotes > Animals > Fishes > Cypriniformes)
Projected from a reference pathway through KEGG orthologs, so not all of it need apply to this organism.
Class: Genetic Information Processing > Translation

[Genes]
- pop1 (122357949): ribonucleases P/MRP protein subunit POP1 [K01164; EC 3.1.26.5]
- 122331943: 18S ribosomal RNA [K01979]
- 122331965: 28S ribosomal RNA [K01982]
- 122331966: 28S ribosomal RNA [K01982]
- 122331970: 28S ribosomal RNA [K01982]
- 122331975: 28S ribosomal RNA [K01982]
- 122331936: 5.8S ribosomal RNA [K01986]
- zgc:86598 (122324082): STKc_CK2_alpha domain-containing protein [K03097; EC 2.7.11.1]
- csnk2a2b (122331075): casein kinase II subunit alpha' isoform X1 [K03097; EC 2.7.11.1]
- csnk2a2a (122349765): casein kinase 2, alpha prime polypeptide a [K03097; EC 2.7.11.1]
- csnk2a4 (122354411): casein kinase II subunit alpha [K03097; EC 2.7.11.1]
- csnk2a1 (122360482): casein kinase II subunit alpha isoform X1 [K03097; EC 2.7.11.1]
- csnk2b (122323903): casein kinase II subunit beta [K03115]
- eif6 (122346762): eukaryotic translation initiation factor 6 [K03264]
- pop5 (122350075): ribonuclease P/MRP protein subunit POP5 [K03537; EC 3.1.26.5]
- pop4 (122349517): ribonuclease P protein subunit p29 [K03538; EC 3.1.26.5]
- rpp30 (122355146): ribonuclease P protein subunit p30 [K03539; EC 3.1.26.5]
- drosha (122355731): ribonuclease 3 [K03685; EC 3.1.26.3]
- gtpbp4 (122360246): nucleolar GTP-binding protein 1 [K06943]
- riok1 (122359152): serine/threonine-protein kinase RIO1 [K07178; EC 2.7.11.1]
- riok2 (122345051): serine/threonine-protein kinase RIO2 [K07179; EC 2.7.11.1]
- nmd3 (122359486): 60S ribosomal export protein NMD3 [K07562]
- ran (122358030): GTP-binding nuclear protein Ran [K07936]
- rcl1 (122344696): LOW QUALITY PROTEIN: RNA 3'-terminal phosphate cyclase-like protein [K11108]
- gar1 (122357576): H/ACA ribonucleoprotein complex subunit 1 [K11128]
- nhp2 (122326462): H/ACA ribonucleoprotein complex subunit 2-like protein [K11129]
- nop10 (122348621): H/ACA ribonucleoprotein complex subunit 3 [K11130]
- 122326401: H/ACA ribonucleoprotein complex subunit DKC1-like [K11131; EC 5.4.99.-]
- 122326907: LOW QUALITY PROTEIN: H/ACA ribonucleoprotein complex subunit DKC1-like [K11131; EC 5.4.99.-]
- nob1 (122323157): RNA-binding protein NOB1 [K11883]
- xrn1 (122358240): 5'-3' exoribonuclease 1 [K12618; EC 3.1.13.-]
- xrn2 (122324843): 5'-3' exoribonuclease 2 [K12619; EC 3.1.13.-]
- snu13a (122352592): SNU13 homolog, small nuclear ribonucleoprotein a (U4/U6.U5) [K12845]
- snu13b (122355782): SNU13 homolog, small nuclear ribonucleoprotein b (U4/U6.U5) [K12845]
- rexo2 (122331757): small fragment nuclease [K13288; EC 3.1.-.-]
- 122357299: oligoribonuclease, mitochondrial-like [K13288; EC 3.1.-.-]
- nxf1b (122326501): nuclear RNA export factor 1 isoform X1 [K14284]
- nxf1a (122357369): nuclear RNA export factor 1 isoform X1 [K14284]
- nxt2 (122357438): NTF2-related export protein 2 [K14285]
- xpo1a (122346463): exportin-1 [K14290]
- xpo1b (122361667): exportin-1 isoform X1 [K14290]
- 122325572: small nucleolar RNA U3 [K14483]
- 122325595: small nucleolar RNA U3 [K14483]
- 122325608: small nucleolar RNA U3 [K14483]
- 122325619: small nucleolar RNA U3 [K14483]
- 122325631: small nucleolar RNA U3 [K14483]
- 122325632: small nucleolar RNA U3 [K14483]
- 122325633: small nucleolar RNA U3 [K14483]
- 122325634: small nucleolar RNA U3 [K14483]
- 122325635: small nucleolar RNA U3 [K14483]
- 122325636: small nucleolar RNA U3 [K14483]
- 122325637: small nucleolar RNA U3 [K14483]
- 122325638: small nucleolar RNA U3 [K14483]
- 122325639: small nucleolar RNA U3 [K14483]
- 122325640: small nucleolar RNA U3 [K14483]
- 122325641: small nucleolar RNA U3 [K14483]
- 122325642: small nucleolar RNA U3 [K14483]
- 122325643: small nucleolar RNA U3 [K14483]
- 122325644: small nucleolar RNA U3 [K14483]
- 122325646: small nucleolar RNA U3 [K14483]
- 122325647: small nucleolar RNA U3 [K14483]
- 122325648: small nucleolar RNA U3 [K14483]
- 122325649: small nucleolar RNA U3 [K14483]
- 122325650: small nucleolar RNA U3 [K14483]
- 122325652: small nucleolar RNA U3 [K14483]
- 122325653: small nucleolar RNA U3 [K14483]
- 122325654: small nucleolar RNA U3 [K14483]
- 122325655: small nucleolar RNA U3 [K14483]
- 122325656: small nucleolar RNA U3 [K14483]
- 122325657: small nucleolar RNA U3 [K14483]
- 122325658: small nucleolar RNA U3 [K14483]
- 122325659: small nucleolar RNA U3 [K14483]
- 122325660: small nucleolar RNA U3 [K14483]
- 122325661: small nucleolar RNA U3 [K14483]
- 122325662: small nucleolar RNA U3 [K14483]
- 122325663: small nucleolar RNA U3 [K14483]
- 122325664: small nucleolar RNA U3 [K14483]
- 122325665: small nucleolar RNA U3 [K14483]
- 122325666: small nucleolar RNA U3 [K14483]
- 122325667: small nucleolar RNA U3 [K14483]
- 122325668: small nucleolar RNA U3 [K14483]
- 122325670: small nucleolar RNA U3 [K14483]
- 122349824: small nucleolar RNA U3 [K14483]
- 122353673: small nucleolar RNA U3 [K14483]
- 122353681: small nucleolar RNA U3 [K14483]
- 122353686: small nucleolar RNA U3 [K14483]
- nat10 (122362876): RNA cytidine acetyltransferase [K14521; EC 2.3.1.-]
- rpp38 (122360723): ribonuclease P protein subunit p38 [K14523; EC 3.1.26.5]
- rpp25a (122331028): ribonuclease P protein subunit p25a [K14525; EC 3.1.26.5]
- 122342381: LOW QUALITY PROTEIN: ribonuclease P protein subunit p25-like protein [K14525; EC 3.1.26.5]
- rpp25l (122361051): ribonuclease P protein subunit p25-like protein isoform X1 [K14525; EC 3.1.26.5]
- 122362751: LOW QUALITY PROTEIN: ribonuclease P protein subunit p25-like [K14525; EC 3.1.26.5]
- pop7 (122348485): ribonuclease P protein subunit p20 [K14527; EC 3.1.26.5]
- rpp40 (122359302): ribonuclease P protein subunit p40 [K14530; EC 3.1.26.5]
- efl1 (122349199): elongation factor-like GTPase 1 [K14536; EC 3.6.5.-]
- gnl2 (122360710): nucleolar GTP-binding protein 2 [K14537]
- gnl3l (122353543): guanine nucleotide-binding protein-like 3-like protein [K14538]
- gnl3 (122353829): guanine nucleotide-binding protein-like 3 [K14538]
- lsg1 (122354654): large subunit GTPase 1 homolog [K14539; EC 3.6.1.-]
- nol6 (122345973): nucleolar protein 6 [K14544]
- rrp7a (122341993): ribosomal RNA-processing protein 7 homolog A [K14545]
- wdr43 (122362084): WD repeat-containing protein 43 [K14546]
- utp4 (122323145): U3 small nucleolar RNA-associated protein 4 homolog [K14548]
- utp15 (122363068): U3 small nucleolar RNA-associated protein 15 homolog [K14549]
- heatr1 (122355570): HEAT repeat-containing protein 1 isoform X1 [K14550]
- wdr75 (122351951): WD repeat-containing protein 75 [K14552]
- utp18 (122340541): U3 small nucleolar RNA-associated protein 18 homolog isoform X1 [K14553]
- wdr36 (122345309): WD repeat-containing protein 36 [K14554]
- tbl3 (122341385): LOW QUALITY PROTEIN: transducin beta-like protein 3 [K14555]
- 122342114: LOW QUALITY PROTEIN: transducin beta-like protein 3 [K14555]
- wdr3 (122351422): WD repeat-containing protein 3 [K14556]
- utp6 (122346826): U3 small nucleolar RNA-associated protein 6 homolog [K14557]
- pwp2h (122348415): PWP2 small subunit processome component [K14558]
- 122349505: U3 small nucleolar ribonucleoprotein protein MPP10-like [K14559]
- imp3 (122356258): U3 small nucleolar ribonucleoprotein protein IMP3 [K14560]
- imp4 (122344841): U3 small nucleolar ribonucleoprotein protein IMP4 [K14561]
- fbl (122360699): rRNA 2'-O-methyltransferase fibrillarin [K14563; EC 2.1.1.-]
- nop56 (122326301): nucleolar protein 56 isoform X1 [K14564]
- nop58 (122346961): nucleolar protein 58 [K14565]
- fcf1 (122361722): rRNA-processing protein FCF1 homolog [K14566]
- si:dkey-251i10.3 (122325130): U3 small nucleolar RNA-associated protein 14 homolog A isoform X1 [K14567]
- emg1 (122360560): ribosomal RNA small subunit methyltransferase NEP1 [K14568; EC 2.1.1.260]
- bms1 (122355550): ribosome biogenesis protein BMS1 homolog [K14569]
- rexo1 (122350997): RNA exonuclease 1 homolog [K14570; EC 3.1.-.-]
- 122357818: RNA exonuclease 5-like isoform X1 [K14570; EC 3.1.-.-]
- nvl (122356443): nuclear valosin-containing protein-like isoform X1 [K14571]
- mdn1 (122325486): midasin [K14572]
- rbm28 (122363122): RNA-binding protein 28 [K14573]
- sbds (122358779): ribosome maturation protein SBDS [K14574]
- afg2a (122333596): LOW QUALITY PROTEIN: ATPase family protein 2 homolog [K14575]
- ak6 (122345402): adenylate kinase isoenzyme 6 [K18532; EC 2.7.4.3]
